Lipoprotein biosynthesis (signal peptide cleavage) in Thermoanaerobacterium saccharolyticum JW/SL-YS485

Class: Protein modification. Proteins placed by automatic annotation (unreviewed entries).

Other members. Genes: lspA (Tsac_2002, I3VWW1)
